Fatty Acid Degradation in Feifania hominis
Subsystem of 2763660.3 (emmamglass/ProbioticsAndWomensHealth), a genome-scale metabolic model of Feifania hominis. It holds 4 reactions and 6 genes.
The model file names no subsystems; reactions are grouped by the subsystem or pathway that their identifiers have in BiGG, VMH, KEGG or MetaCyc, so a group may be only a fragment of its pathway.
The model names genes by KEGG entries, such as ock:EXM22_12425. These are probably homologs, not this organism's own genes.

- 1-Alcohol + NAD ⇌ RCHO + NADH + H+ in the cytosol. primary_alcohol:NAD+ oxidoreductase (EC 1.1.1.1, 1.1.1.71), encoded by ock:EXM22_12425 or ccel:CCDG5_1611 or tto:Thethe_00467.
- H2O + NAD + RCHO ⇌ Fatty acid + NADH + 2 H+ in the cytosol. Aldehyde:NAD+ oxidoreductase (EC 1.2.1.3, 1.2.1.5), encoded by paef:R50345_29465.
- Crotonyl-CoA + H2O ⇌ (S)-3-Hydroxybutyryl-CoA in the cytosol. Probable Enoyl-Coa Hydratase/Isomerase (EC 4.2.1.-, 4.2.1.17, 4.2.1.55), encoded by dex:HWD60_13890.
- 2 Acetyl-CoA ⇌ Acetoacetyl-CoA + CoA in the cytosol. Acetyl-Coa C-Acyltransferase, Putative / 3-Ketoacyl-Coa Thiolase, Putative (EC 2.3.1.9), encoded by anr:Ana3638_01650.